Organism: Tripterygium wilfordii
Source: MapMan bin assignment (PLAZA 5.0)

Amino acid transporter (5):
TWI23G1287, TWI60G0491, TWI60G1546, TWI75G0587, TWI79G1684

Cationic amino acid transporter (11):
TWI09G0284, TWI09G0989, TWI32G1303, TWI34G0894, TWI34G1446, TWI38G0879, TWI53G1474, TWI59G1458, TWI63G0730, TWI73G0875, TWI81G0726

Gamma-aminobutyric acid transporter (4):
TWI31G0767, TWI34G0431, TWI75G1537, TWI79G0363

MapMan bin: Solute transport > carrier-mediated transport > APC superfamily > APC family
Identifier: 24.2.3.5
Parent bin: Solute transport > carrier-mediated transport > APC superfamily
Child terms with annotated genes: Solute transport > carrier-mediated transport > APC superfamily > APC family > amino acid transporter (LAT) (5); Solute transport > carrier-mediated transport > APC superfamily > APC family > cationic amino acid transporter (CAT) (11); Solute transport > carrier-mediated transport > APC superfamily > APC family > gamma-aminobutyric acid transporter (GABP) (4)
